EMBL GEMs Streptomyces ghanaensis ATCC 14672: Methionine Metabolism
Organism: Streptomyces ghanaensis ATCC 14672
20 reactions and 14 genes.
The model file names no subsystems; reactions are grouped by the subsystem or pathway that their identifiers have in BiGG, VMH, KEGG or MetaCyc, so a group may be only a fragment of its pathway.

1. Homoserine O trans acetylase (HSERTA), EC 2.3.1.31
   Acetyl-CoA + L-Homoserine <=> Coenzyme A + O Acetyl L homoserine  (cytosol)
   Genes: WP_004980073.1

2. O acetylhomoserine  thiol  lyase (AHSERL2), EC 2.5.1.49
   Hydrogen sulfide + O Acetyl L homoserine => Acetate + H+ + L-Homocysteine  (cytosol)
   Genes: WP_004986014.1

3. Adenosylhomocysteinase (AHCi), EC 3.3.1.1
   S-Adenosyl-L-homocysteine + H2O <=> Adenosine + L-Homocysteine  (cytosol)
   Genes: WP_004987269.1

4. Cystathionine beta synthase (CYSTS), EC 4.2.1.22
   L-Homocysteine + L-Serine => L-Cystathionine + H2O  (cytosol)
   Genes: WP_004987152.1

5. Cystathionine g lyase (CYSTGL), EC 4.4.1.1
   L-Cystathionine + H2O => 2-Oxobutanoate + L-Cysteine + Ammonium  (cytosol)
   Genes: WP_004986014.1 or WP_004991069.1

6. Metb1 (METB1), EC 2.5.1.48
   L-Cysteine + O Acetyl L homoserine => Acetate + L-Cystathionine + H+  (cytosol)
   Genes: WP_004986014.1

7. Cystathionine b-lyase (CYSTL), EC 4.4.1.8
   L-Cystathionine + H2O => L-Homocysteine + Ammonium + Pyruvate  (cytosol)
   Genes: WP_004979412.1 or WP_004980068.1 or WP_004991069.1

8. Homocysteine S-methyltransferase (HCYSMT), EC 2.1.1.10
   S-Adenosyl-L-methionine + L-Homocysteine => S-Adenosyl-L-homocysteine + H+ + L-Methionine  (cytosol)
   Genes: WP_004981760.1 or WP_004984862.1

9. Cytosine 5 methyltransferase (CYTOM), EC 2.1.1.37
   S-Adenosyl-L-methionine + Cytosine <=> S-Adenosyl-L-homocysteine + H+ + 5-Methylcytosine  (cytosol)
   Genes: WP_004985105.1

10. Methionine adenosyltransferase (METAT), EC 2.5.1.6
   ATP + H2O + L-Methionine => S-Adenosyl-L-methionine + Phosphate + Diphosphate  (cytosol)
   Genes: WP_004990693.1

11. Methionine g lyase (METGL), EC 4.4.1.11
   H2O + L-Methionine => 2-Oxobutanoate + Ammonium + Methanethiol  (cytosol)
   Genes: WP_004991069.1

12. Methionine oxidation (spontaneous) (METOX1s)
   Hydrogen peroxide + L-Methionine => H2O + L-Methionine Sulfoxide  (cytosol)
   Genes: none (spontaneous)

13. L-methionine-S-oxide reductase (METSOXR1), EC 1.8.4.14
   L-Methionine Sulfoxide + Reduced thioredoxin => H2O + L-Methionine + Oxidized thioredoxin  (cytosol)
   Genes: WP_004979322.1

14. Methionine oxidation 2 (spontaneous) (METOX2s)
   Hydrogen peroxide + L-Methionine => H2O + L-methionine-R-sulfoxide  (cytosol)
   Genes: none (spontaneous)

15. L-methionine-R-sulfoxide reductase (METSOXR2), EC 1.8.4.14
   L-methionine-R-sulfoxide + Reduced thioredoxin => H2O + L-Methionine + Oxidized thioredoxin  (cytosol)
   Genes: WP_004981915.1

16. Methionine synthase (METS), EC 2.1.1.13
   5-Methyltetrahydrofolate + L-Homocysteine => H+ + L-Methionine + 5,6,7,8-Tetrahydrofolate  (cytosol)
   Genes: WP_004990250.1

17. O-succinylhomoserine lyase (L-cysteine) (SHSL1), EC 2.5.1.48
   L-Cysteine + O-Succinyl-L-homoserine => L-Cystathionine + H+ + Succinate  (cytosol)
   Genes: WP_004986014.1 or WP_004991069.1

18. Homoserine O-succinyltransferase (HSST), EC 2.3.1.46
   L-Homoserine + Succinyl-CoA => Coenzyme A + O-Succinyl-L-homoserine  (cytosol)

19. O-succinylhomoserine lyase (H2S) (SHSL2r), EC 2.5.1.48
   Hydrogen sulfide + O-Succinyl-L-homoserine => H+ + L-Homocysteine + Succinate  (cytosol)
   Genes: WP_004986014.1 or WP_004991069.1

20. O succinylhomoserine lyase  elimination   reversible (SHSL4r), EC 4.2.99.9
   H2O + O-Succinyl-L-homoserine => 2-Oxobutanoate + H+ + Ammonium + Succinate  (cytosol)
   Genes: WP_004986014.1 or WP_004991069.1

Genes: WP_004987269.1, WP_004986014.1, WP_004991069.1, WP_004979412.1, WP_004980068.1, WP_004987152.1, WP_004985105.1, WP_004981760.1, WP_004984862.1, WP_004980073.1, WP_004990693.1, WP_004990250.1, WP_004979322.1, WP_004981915.1